Oxidative Phosphorylation in Flavobacterium gelidilacus DSM 15343
Subsystem of EMBL GEMs Flavobacterium gelidilacus DSM 15343, a genome-scale metabolic model of Flavobacterium gelidilacus DSM 15343. It holds 9 reactions and 10 genes.
The model file names no subsystems; reactions are grouped by the subsystem or pathway that their identifiers have in BiGG, VMH, KEGG or MetaCyc, so a group may be only a fragment of its pathway.

reaction | equation | compartment | EC | gene rule | PMID
CA2abc: Calcium transport via ABC system | ATP [cytosol] + H2O [cytosol] + Calcium [extracellular space] => ADP [cytosol] + Calcium [cytosol] + H+ [cytosol] + Phosphate [cytosol] | several | 3.6.3.8 | WP_026715709.1 | -
GLCDpp: Glucose dehydrogenase (ubiquinone-8 as acceptor) (periplasm) | Ubiquinone-8 [cytosol] + D-Glucose [periplasm] + H2O [periplasm] => Ubiquinol-8 [cytosol] + D-Gluconate [periplasm] + H+ [periplasm] | several | - | WP_051191668.1 | -
NADH10: NADH dehydrogenase (menaquinone-8 & 0 protons) | H+ + Menaquinone 8 + NADH => Menaquinol 8 + NAD+ | cytosol | - | WP_035665540.1 | -
NADH5: NADH dehydrogenase (ubiquinone-8 ) | H+ + NADH + Ubiquinone-8 => NAD+ + Ubiquinol-8 | cytosol | - | WP_035665540.1 | -
NADPHQR2: NADPH Quinone Reductase (Ubiquinone-8) | H+ + NADPH + Ubiquinone-8 => NADP+ + Ubiquinol-8 | cytosol | - | WP_026716144.1 | -
QRr | H+ + NADPH + Ubiquinone => NADP+ + Ubiquinol | cytosol | - | WP_026716144.1 | -
TRDR: Thioredoxin reductase (NADPH) | H+ + NADPH + Oxidized thioredoxin => NADP+ + Reduced thioredoxin | cytosol | 1.8.1.9 | WP_026716034.1 or WP_026716812.1 or WP_026717494.1 or WP_026718088.1 or WP_035666293.1 or (WP_026716034.1 and WP_026718088.1) or (WP_026717477.1 and WP_026718088.1) | -
DMSOR2e: Dimethyl sulfoxide reductase (Demethylmenaquinol 8) | 2-Demethylmenaquinol 8 [cytosol] + Dimethyl sulfoxide [extracellular space] => 2-Demethylmenaquinone 8 [cytosol] + Dimethyl sulfide [extracellular space] + H2O [extracellular space] | several | - | - | -
NADH9: NADH dehydrogenase (demethylmenaquinone-8 & 0 protons) | 2-Demethylmenaquinone 8 + H+ + NADH => 2-Demethylmenaquinol 8 + NAD+ | cytosol | - | WP_035665540.1 | -